Tyrosine, Tryptophan, and Phenylalanine Metabolism in Halomonas zincidurans B6
Subsystem of EMBL GEMs Halomonas zincidurans B6, a genome-scale metabolic model of Halomonas zincidurans B6. It holds 19 reactions and 22 genes.
The model file names no subsystems; reactions are grouped by the subsystem or pathway that their identifiers have in BiGG, VMH, KEGG or MetaCyc, so a group may be only a fragment of its pathway.

1. 3-deoxy-D-arabino-heptulosonate 7-phosphate synthetase, EC 2.5.1.54
   D-Erythrose 4-phosphate + H2O + Phosphoenolpyruvate → 2-Dehydro-3-deoxy-D-arabino-heptonate 7-phosphate + Phosphate  (cytosol)
   Genes: WP_031383690.1 or WP_031384693.1

2. 3-dehydroquinate synthase, EC 4.2.3.4
   2-Dehydro-3-deoxy-D-arabino-heptonate 7-phosphate → 3-Dehydroquinate + Phosphate  (cytosol)
   Genes: WP_031382525.1

3. 3-dehydroquinate dehydratase, irreversible, EC 4.2.1.10
   3-Dehydroquinate → 3-Dehydroshikimate + H2O  (cytosol)
   Genes: WP_031383252.1

4. Shikimate dehydrogenase, EC 1.1.1.282
   3-Dehydroshikimate + H+ + NADPH ⇌ NADP+ + Shikimate  (cytosol)
   Genes: WP_031383251.1 or WP_031384545.1

5. Shikimate kinase, EC 2.7.1.71
   ATP + Shikimate → ADP + H+ + Shikimate 5-phosphate  (cytosol)
   Genes: WP_031382524.1

6. 3-phosphoshikimate 1-carboxyvinyltransferase, EC 2.5.1.19
   Phosphoenolpyruvate + Shikimate 5-phosphate ⇌ 5-O-(1-Carboxyvinyl)-3-phosphoshikimate + Phosphate  (cytosol)
   Genes: WP_051907595.1

7. Chorismate synthase, EC 4.2.3.5
   5-O-(1-Carboxyvinyl)-3-phosphoshikimate → Chorismate + Phosphate  (cytosol)
   Genes: WP_031384450.1

8. Anthranilate synthase, EC 4.1.3.27
   Chorismate + L-Glutamine → Anthranilate + L-Glutamate + H+ + Pyruvate  (cytosol)
   Genes: WP_031382895.1 or (WP_031383888.1 and WP_031383889.1)

9. Anthranilate phosphoribosyltransferase, EC 2.4.2.18
   Anthranilate + 5-Phospho-alpha-D-ribose 1-diphosphate → Diphosphate + N-(5-Phospho-D-ribosyl)anthranilate  (cytosol)
   Genes: WP_031383887.1

10. Phosphoribosylanthranilate isomerase (irreversible), EC 5.3.1.24
   N-(5-Phospho-D-ribosyl)anthranilate → 1-(2-Carboxyphenylamino)-1-deoxy-D-ribulose 5-phosphate  (cytosol)
   Genes: WP_031384439.1

11. Indole-3-glycerol-phosphate synthase, EC 4.1.1.48
   1-(2-Carboxyphenylamino)-1-deoxy-D-ribulose 5-phosphate + H+ → C'-(3-Indolyl)-glycerol 3-phosphate + CO2 + H2O  (cytosol)
   Genes: WP_031383886.1

12. Tryptophan synthase (indoleglycerol phosphate), EC 4.2.1.20
   C'-(3-Indolyl)-glycerol 3-phosphate + L-Serine → Glyceraldehyde 3-phosphate + H2O + L-Tryptophan  (cytosol)
   Genes: WP_031384437.1 and WP_035575344.1

13. Tryptophan synthase (indoleglycerol phosphate), EC 4.2.1.20
   C'-(3-Indolyl)-glycerol 3-phosphate → Glyceraldehyde 3-phosphate + Indole  (cytosol)
   Genes: WP_031384437.1

14. Tryptophan synthase (indole), EC 4.2.1.20
   Indole + L-Serine → H2O + L-Tryptophan  (cytosol)
   Genes: WP_035575344.1

15. Phenylalanine transaminase, EC 2.6.1.9
   2-Oxoglutarate + L-Phenylalanine ⇌ L-Glutamate + Phenylpyruvate  (cytosol)
   Genes: WP_031382288.1 or WP_031383612.1 or WP_031384421.1

16. Tyrosine transaminase, EC 2.6.1.1, 2.6.1.5, 2.6.1.57
   2-Oxoglutarate + L-Tyrosine ⇌ 3-(4-Hydroxyphenyl)pyruvate + L-Glutamate  (cytosol)
   Genes: WP_031384421.1

17. Chorismate mutase, EC 5.4.99.5
   Chorismate → Prephenate  (cytosol)
   Genes: WP_031383046.1

18. Prephenate dehydrogenase, EC 1.3.1.12
   NAD+ + Prephenate → 3-(4-Hydroxyphenyl)pyruvate + CO2 + NADH  (cytosol)
   Genes: WP_031382487.1 or WP_051907595.1

19. Prephenate dehydratase, EC 4.2.1.91
   H+ + Prephenate → CO2 + H2O + Phenylpyruvate  (cytosol)
   Genes: WP_031383046.1

Genes: WP_031383887.1, WP_031382895.1, WP_031383888.1, WP_031383889.1, WP_031383046.1, WP_031384450.1, WP_031383690.1, WP_031384693.1, WP_031382525.1, WP_031383252.1, WP_031383886.1, WP_031382288.1, WP_031383612.1, WP_031384421.1, WP_031382487.1, WP_051907595.1, WP_031384439.1, WP_031383251.1, WP_031384545.1, WP_031382524.1, WP_031384437.1, WP_035575344.1